Bacterial secretion system - Cruoricaptor ignavus
KEGG pathway civ03070
Organism: Cruoricaptor ignavus (Prokaryotes > Bacteria > Bacteroidota > Cruoricaptor)
Genes are placed on KEGG's reference pathway by orthology. The organism may not use every step.
Only part of this genome's gene assignments is listed here.
Class: Environmental Information Processing > Membrane transport

Gram-negative bacteria secrete a wide range of proteins whose functions include biogenesis of organelles, such as pilli and flagella, nutrient acquisition, virulence, and efflux of drugs and other toxins. Six distinct secretion systems have been shown to mediate protein export through the inner and outer membranes of Gram-negative bacteria. These pathways are highly conserved throughout the Gram-negative bacterial species. In Gram-positive bacteria, secreted proteins are commonly translocated across the single membrane by the Sec pathway or the two-arginine (Tat) pathway.

Genes:
* secA (IMZ16_06360): preprotein translocase subunit SecA [K03070; EC 7.4.2.8]
* secE (IMZ16_04665): preprotein translocase subunit SecE [K03073]
* secG (IMZ16_03745): preprotein translocase subunit SecG [K03075]
* secY (IMZ16_05205): preprotein translocase subunit SecY [K03076]
* ffh (IMZ16_02130): signal recognition particle protein [K03106; EC 3.6.5.4]
* ftsY (IMZ16_04490): fused signal recognition particle receptor [K03110]
* tatC (IMZ16_01295): sec-independent protein translocase protein TatC [K03118]
* yajC (IMZ16_04550): preprotein translocase subunit YajC [K03210]
* yidC (IMZ16_03380): YidC/Oxa1 family membrane protein insertase [K03217]
* secD (IMZ16_00690): SecD/SecF fusion protein [K12257]
